Path2Models BMID000000141079: Phosphonate and phosphinate metabolism
Organism: Methanocella paludicola (strain DSM 17711 / JCM 13418 / NBRC 101707 / SANAE)
2 reactions and 3 genes.
The model assigns no subsystems; reactions are grouped by the KEGG pathway of their KEGG reaction, so a group may be only a fragment of its pathway. Arrows are two-way because the pipeline did not curate directions.

reaction | equation | compartment | EC | gene rule | PMID
MNXR6705_i: Phosphonoacetate phosphonohydrolase | H2O + hydrogen phosphonatoacetate(2-) <=> H(+) + acetate + phosphate | intracellular | 3.11.1.2 | MCP_RS08195 [MCP_1621] | -
MNXR18463_i: acetyl-CoA:demethylphosphinothricin N-acetyltransferase | H(+) + CoA + N-acetyl demethylphosphinothricin <=> acetyl-CoA(4-) + demethyl-phosphinothricin | intracellular | 2.3.1.- | MCP_RS05690 [MCP_1119] or MCP_RS10175 [MCP_2011] | -